Pathway: O-Antigen repeat unit biosynthesis - Chryseobacterium nepalense
KEGG pathway cnp00542
Organism: Chryseobacterium nepalense (Prokaryotes > Bacteria > Bacteroidota > Chryseobacterium)
Projected from a reference pathway through KEGG orthologs, so not all of it need apply to this organism.
Class: Metabolism > Glycan biosynthesis and metabolism

[Genes]
- M0D58_00960: undecaprenyl/decaprenyl-phosphate alpha-N-acetylglucosaminyl 1-phosphate transferase [K02851; EC 2.7.8.33, 2.7.8.35]
- M0D58_09620: undecaprenyl/decaprenyl-phosphate alpha-N-acetylglucosaminyl 1-phosphate transferase [K02851; EC 2.7.8.33, 2.7.8.35]
